Selenocysteinyl-tRNA(Sec) biosynthesis in Sulfurovum indicum

Class: Aminoacyl-tRNA biosynthesis. Proteins placed by automatic annotation (unreviewed entries).

Sub-pathway: L-seryl-tRNA(Sec) from L-serine and tRNA(Sec)
Step 1 of 1: serine--tRNA ligase (EC 6.1.1.11). Genes: serS (IMZ28_02270, A0A7M1S5G8)
  tRNA(Ser) + L-serine + ATP = L-seryl-tRNA(Ser) + AMP + diphosphate + H(+) [RHEA:12292]
  tRNA(Sec) + L-serine + ATP = L-seryl-tRNA(Sec) + AMP + diphosphate + H(+) [RHEA:42580]

Sub-pathway: selenocysteinyl-tRNA(Sec) from L-seryl-tRNA(Sec) (bacterial route)
Step 1 of 1: L-seryl-tRNA(Sec) selenium transferase (EC 2.9.1.1). Genes: selA (IMZ28_07385, A0A7M1S2N4)
  L-seryl-tRNA(Sec) + selenophosphate + H(+) = L-selenocysteinyl-tRNA(Sec) + phosphate [RHEA:22728]
